One subsystem of EMBL GEMs Gramella portivictoriae DSM 23547, a genome-scale metabolic model of Gramella portivictoriae DSM 23547: 16 reactions and 10 genes.
The model file names no subsystems; reactions are grouped by the subsystem or pathway that their identifiers have in BiGG, VMH, KEGG or MetaCyc, so a group may be only a fragment of its pathway.

reaction | equation | compartment | EC | gene rule | PMID
Lysine oxygenase | L-Lysine + O2 -> CO2 + H+ + H2O + 5-Aminopentanamide | cytosol | 1.13.12.2 | WP_026914873.1 | -
APENTAMAH | H2O + 5-Aminopentanamide -> 5-Aminopentanoate + Ammonia | cytosol | 3.5.1.30 | WP_026913920.1 | -
5-aminopentanoate:2-oxoglutarate aminotransferase | 2-Oxoglutarate + 5-Aminopentanoate <-> L-Glutamate + 5-Oxopentanoate | cytosol | 2.6.1.48 | - | -
2 aminoadipate transaminase | L-Glutamate + 2 Oxoadipate <-> 2-Oxoglutarate + L 2 Aminoadipate | cytosol | 2.6.1.39 | - | -
D Lysine2 oxoglutarate aminotransferase | 2-Oxoglutarate + D-Lysine <-> D-Glutamate + 6-Amino-2-oxohexanoate | cytosol | - | - | -
PPD2CSPp spontaneous cyclization reaction | 6-Amino-2-oxohexanoate <-> H2O + Delta1-Piperideine-2-carboxylate | cytosol | - | - | -
L PipecolateNADP 2 oxidoreductase | H+ + Nicotinamide adenine dinucleotide phosphate - reduced + Delta1-Piperideine-2-carboxylate -> Nicotinamide adenine dinucleotide phosphate + L-Pipecolate | cytosol | 1.5.1.21 | - | -
L Pipecolateoxygen 1 6 oxidoreductase | O2 + L-Pipecolate -> H+ + Hydrogen peroxide + 2,3,4,5-Tetrahydropyridine-2-carboxylate | cytosol | 1.5.3.7 | - | -
AAPSAS | H+ + H2O + 2,3,4,5-Tetrahydropyridine-2-carboxylate <-> L 2 Aminoadipate 6 semialdehyde | cytosol | 1.2.1.31, 1.4.1.18 | - | -
L-aminoadipate-semialdehyde dehydrogenase (NADH) | H2O + Nicotinamide adenine dinucleotide + L 2 Aminoadipate 6 semialdehyde -> 2 H+ + Nicotinamide adenine dinucleotide - reduced + L 2 Aminoadipate | cytosol | 1.2.1.31 | WP_026913806.1 | -
Glutarate-semialdehyde:NAD+ oxidoreductase | H2O + Nicotinamide adenine dinucleotide + 5-Oxopentanoate -> 2 H+ + Nicotinamide adenine dinucleotide - reduced + Glutarate | cytosol | 1.2.1.20 | WP_026914702.1 or WP_026915931.1 or WP_026916142.1 | -
Glutaryl-CoA synthetase | ATP + Coenzyme A + Glutarate -> ADP + Phosphate + Glutaryl-CoA | cytosol | 6.2.1.6 | WP_026916301.1 | -
Glutaryl-CoA dehydrogenase (citosol) | Flavin adenine dinucleotide oxidized + H+ + Glutaryl-CoA -> Crotonoyl-CoA + CO2 + Flavin adenine dinucleotide reduced | cytosol | 1.3.99.7 | WP_026914090.1 | -
Lysine racemase | L-Lysine <-> D-Lysine | cytosol | 5.1.1.9 | - | -
2 Oxoadipatelipoamde 2 oxidoreductase decarboxylating and acceptor succinylating | H+ + 2 Oxoadipate + Lipoamide -> CO2 + S-Glutaryldihydrolipoamide | cytosol | 1.2.4.2 | WP_026914691.1 | -
Glutaryl CoAdihydrolipoamide S succinyltransferase | Coenzyme A + S-Glutaryldihydrolipoamide -> Dihydrolipoamide + Glutaryl-CoA | cytosol | 2.3.1.61 | WP_026914692.1 | -

Subsystem: Lysine metabolism